Glycolysis / Gluconeogenesis in Winogradskyella psychrotolerans RS 3
Subsystem of EMBL GEMs Winogradskyella psychrotolerans RS 3, a genome-scale metabolic model of Winogradskyella psychrotolerans RS 3. It holds 20 reactions and 21 genes.
The model file names no subsystems; reactions are grouped by the subsystem or pathway that their identifiers have in BiGG, VMH, KEGG or MetaCyc, so a group may be only a fragment of its pathway.

1. Enolase, EC 4.2.1.11
   D-Glycerate 2-phosphate <=> H2O + Phosphoenolpyruvate  (cytosol)
   Genes: WP_020897628.1

2. Pyruvate kinase, EC 2.7.1.40
   ADP + H+ + Phosphoenolpyruvate => ATP + Pyruvate  (cytosol)
   Genes: WP_020897534.1 or WP_040757220.1

3. Glucose-6-phosphate phosphatase, EC 3.1.3.9
   D-Glucose 6-phosphate + H2O => D-Glucose + Phosphate  (cytosol)
   Genes: WP_040757098.1

4. Glycine-cleavage complex, EC 1.8.1.4
   Nicotinamide adenine dinucleotide + Dihydrolipolprotein => H+ + Nicotinamide adenine dinucleotide - reduced + Lipoylprotein  (cytosol)
   Genes: WP_020897046.1

5. PEPCK re, EC 4.1.1.32
   GTP + Oxaloacetate => CO2 + GDP + Phosphoenolpyruvate  (cytosol)
   Genes: WP_040756730.1

6. Glucose-6-phosphate isomerase, EC 5.3.1.9
   D-Glucose 6-phosphate <=> D-Fructose 6-phosphate  (cytosol)
   Genes: WP_020895673.1

7. Phosphofructokinase, EC 2.7.1.11
   ATP + D-Fructose 6-phosphate => ADP + D-Fructose 1,6-bisphosphate + H+  (cytosol)
   Genes: WP_020894619.1

8. Fructose-bisphosphate aldolase, EC 4.1.2.13
   D-Fructose 1,6-bisphosphate <=> Dihydroxyacetone phosphate + Glyceraldehyde 3-phosphate  (cytosol)
   Genes: WP_020895705.1

9. Triose-phosphate isomerase, EC 5.3.1.1
   Dihydroxyacetone phosphate <=> Glyceraldehyde 3-phosphate  (cytosol)
   Genes: WP_020896399.1 or WP_020896424.1

10. Glyceraldehyde-3-phosphate dehydrogenase, EC 1.2.1.59
   Glyceraldehyde 3-phosphate + Nicotinamide adenine dinucleotide + Phosphate <=> 3-Phospho-D-glyceroyl phosphate + H+ + Nicotinamide adenine dinucleotide - reduced  (cytosol)
   Genes: WP_020894618.1 or WP_020895371.1

11. Glyceraldehyde-3-phosphate dehydrogenase (NAD(P)+) (phosphorylating), EC 1.2.1.59
   3-Phospho-D-glyceroyl phosphate + H+ + Nicotinamide adenine dinucleotide phosphate - reduced => Glyceraldehyde 3-phosphate + Nicotinamide adenine dinucleotide phosphate + Phosphate  (cytosol)
   Genes: WP_020895371.1

12. Phosphoglycerate kinase, EC 2.7.2.3
   3-Phospho-D-glycerate + ATP <=> 3-Phospho-D-glyceroyl phosphate + ADP  (cytosol)
   Genes: WP_020896399.1

13. Fructose-bisphosphatase, EC 3.1.3.11
   D-Fructose 1,6-bisphosphate + H2O => D-Fructose 6-phosphate + Phosphate  (cytosol)
   Genes: WP_020895640.1

14. Phosphofructokinase (ppi-dependent, EC 2.7.1.90
   D-Fructose 6-phosphate + Diphosphate => D-Fructose 1,6-bisphosphate + H+ + Phosphate  (cytosol)
   Genes: WP_020898061.1

15. Phosphoglycerate mutase, EC 5.4.2.12
   D-Glycerate 2-phosphate <=> 3-Phospho-D-glycerate  (cytosol)
   Genes: WP_020896137.1 or WP_020897408.1 or WP_040756470.1

16. 1,4-alpha-glucan branching enzyme (glycogen -> bglycogen), EC 2.4.1.18
   Glycogen => Branching glycogen  (cytosol)
   Genes: WP_020897929.1

17. Glycogen phosphorylase, EC 2.4.1.1
   Branching glycogen + Phosphate => D-Glucose 1-phosphate  (cytosol)

18. Glucose-1-phosphate adenylyltransferase, EC 2.7.7.27
   ATP + D-Glucose 1-phosphate + H+ => ADPglucose + Diphosphate  (cytosol)

19. Glycogen synthase (ADPGlc), EC 2.4.1.21
   ADPglucose => ADP + Glycogen + H+  (cytosol)
   Genes: WP_020897809.1 or WP_020897986.1

20. Glycogen phosphorylase
   Glycogen + Phosphate => D-Glucose 1-phosphate  (cytosol)
   Genes: WP_020897929.1

Genes: WP_020897628.1, WP_020895705.1, WP_020895640.1, WP_040757098.1, WP_020894618.1, WP_020895371.1, WP_020897046.1, WP_020897929.1, WP_020897809.1, WP_020897986.1, WP_040756730.1, WP_020894619.1, WP_020898061.1, WP_020895673.1, WP_020896399.1, WP_020896137.1, WP_020897408.1, WP_040756470.1, WP_020897534.1, WP_040757220.1, WP_020896424.1